Transport, Outer Membrane Porin in Hymenobacter coccineus CCM 8649
Subsystem of EMBL GEMs Hymenobacter coccineus CCM 8649, a genome-scale metabolic model of Hymenobacter coccineus CCM 8649. It holds 71 reactions and 6 genes.
The model file names no subsystems; reactions are grouped by the subsystem or pathway that their identifiers have in BiGG, VMH, KEGG or MetaCyc, so a group may be only a fragment of its pathway.

- 4-Hydroxy-benzyl alcohol [extracellular space] <=> 4-Hydroxy-benzyl alcohol [periplasm]. 4-hydroxy-benzyl alcohol transport via diffusion (extracellular to periplasm), encoded by WP_070743324.1 or WP_083326358.1.
- Acetate [extracellular space] <=> Acetate [periplasm]. Acetate transport via diffusion (extracellular to periplasm), encoded by WP_070743324.1 or WP_083326358.1.
- Adenine [extracellular space] <=> Adenine [periplasm]. Adenine transport via diffusion (extracellular to periplasm), no gene assigned.
- 2-Oxoglutarate [extracellular space] <=> 2-Oxoglutarate [periplasm]. Alpha-ketoglutarate transport via diffusion (extracellular to periplasm), no gene assigned.
- L-Asparagine [extracellular space] <=> L-Asparagine [periplasm]. L-asparagine transport via diffusion (extracellular to periplasm), no gene assigned.
- Butyrate (n-C4:0) [extracellular space] <=> Butyrate (n-C4:0) [periplasm]. Butyrate transport via diffusion (extracellular to periplasm), encoded by WP_070743324.1 or WP_083326358.1.
- Calcium [extracellular space] <=> Calcium [periplasm]. Calcium (Ca+2) transport via diffusion (extracellular to periplasm) (EC 3.6.3.8), encoded by WP_070743324.1 or WP_083326358.1.
- Cadmium [extracellular space] <=> Cadmium [periplasm]. Cadmium (Cd+2) transport via diffusion (extracellular to periplasm), encoded by WP_070743324.1 or WP_083326358.1.
- Cellobiose [extracellular space] <=> Cellobiose [periplasm]. Cellobiose transport transport via diffusion extracellular to periplasm, encoded by WP_070747354.1.
- Cellobiose [periplasm] => Cellobiose [cytosol]. Cellobiose transport via permease, no gene assigned.
- Chloride [extracellular space] <=> Chloride [periplasm]. Chloride (Cl-1) transport via diffusion (extracellular to periplasm), encoded by WP_070743324.1 or WP_083326358.1.
- CO2 [extracellular space] <=> CO2 [periplasm]. CO2 transport via diffusion (extracellular to periplasm), encoded by WP_070743324.1 or WP_083326358.1.
- Co2+ [extracellular space] <=> Co2+ [periplasm]. Cobalt (Co+2) transport via diffusion (extracellular to periplasm), encoded by WP_070743324.1 or WP_083326358.1.
- Cu2+ [extracellular space] <=> Cu2+ [periplasm]. Copper (Cu+2) transport via diffusion (extracellular to periplasm), encoded by WP_070743324.1 or WP_083326358.1.
- D-Alanine [extracellular space] <=> D-Alanine [periplasm]. D-Alanine transport via diffusion (extracellular to periplasm), no gene assigned.
- D Arabinose [extracellular space] <=> D Arabinose [periplasm]. D-arabinose transport via diffusion (extracellular to periplasm), encoded by WP_070747354.1.
- Decanoate (n-C10:0) [extracellular space] <=> Decanoate (n-C10:0) [periplasm]. Decanoate transport via diffusion (extracellular to periplasm), no gene assigned.
- Deoxyguanosine [extracellular space] <=> Deoxyguanosine [periplasm]. Deoxyguanosine transport via diffusion (extracellular to periplasm), no gene assigned.
- Deoxyinosine [extracellular space] <=> Deoxyinosine [periplasm]. Deoxyinosine transport via diffusion (extracellular to periplasm), no gene assigned.
- Ethanesulfonate [extracellular space] <=> Ethanesulfonate [periplasm]. Ethanesulfonate transport via diffusion (extracellular to periplasm), encoded by WP_070743324.1 or WP_083326358.1.
- Ethanol [extracellular space] <=> Ethanol [periplasm]. Ethanol transport via diffusion (extracellular to periplasm), encoded by WP_070743324.1 or WP_083326358.1.
- Fe2+ [extracellular space] <=> Fe2+ [periplasm]. Iron (II) transport via diffusion (extracellular to periplasm), encoded by WP_070743324.1 or WP_083326358.1.
- Fe3+ [extracellular space] <=> Fe3+ [periplasm]. Iron (III) transport via diffusion (extracellular to periplasm), encoded by WP_070743324.1 or WP_083326358.1.
- Formate [extracellular space] <=> Formate [periplasm]. Formate transport via diffusion (extracellular to periplasm), encoded by WP_070743324.1 or WP_083326358.1.
- L-Fucose [extracellular space] <=> L-Fucose [periplasm]. L-fucose transport via diffusion (extracellular to periplasm), no gene assigned.
- Sn-Glycero-3-phosphoethanolamine [extracellular space] <=> Sn-Glycero-3-phosphoethanolamine [periplasm]. Glycero-3-phosphoethanolamine transport via diffusion (extracellular to periplasm), no gene assigned.
- Glycerophosphoglycerol [extracellular space] <=> Glycerophosphoglycerol [periplasm]. Glycerophoglycerol transport via diffusion (extracellular to periplasm), no gene assigned.
- D-Galactose [extracellular space] <=> D-Galactose [periplasm]. D-galactose transport via diffusion (extracellular to periplasm), no gene assigned.
- D-Galacturonate [extracellular space] <=> D-Galacturonate [periplasm]. D-galacturonate transport via diffusion (extracellular to periplasm), encoded by WP_070743324.1 or WP_083326358.1.
- D-Glucuronate [extracellular space] <=> D-Glucuronate [periplasm]. D-glucuronat transport via diffusion (extracellular to periplasm), encoded by WP_070743324.1 or WP_083326358.1.
- L-Glutamine [extracellular space] <=> L-Glutamine [periplasm]. L-glutamine transport via diffusion (extracellular to periplasm), no gene assigned.
- Glycine betaine [extracellular space] <=> Glycine betaine [periplasm]. Glycine betaine transport via diffusion (extracellular to periplasm), no gene assigned.
- Glycerol [extracellular space] <=> Glycerol [periplasm]. Glycerol transport via diffusion (extracellular to periplasm), encoded by WP_070743324.1 or WP_083326358.1.
- Guanosine [extracellular space] <=> Guanosine [periplasm]. Guanosine transport via diffusion (extracellular to periplasm), no gene assigned.
- H2O [extracellular space] <=> H2O [periplasm]. H2O transport via diffusion (extracellular to periplasm), encoded by WP_070743324.1 or WP_070744979.1 or WP_070745863.1 or WP_083325993.1 or WP_083326358.1 (can also be spontaneous).
- Hydrogen sulfide [extracellular space] <=> Hydrogen sulfide [periplasm]. H2s transport via diffusion (extracellular to periplasm), no gene assigned.
- H2 [extracellular space] <=> H2 [periplasm]. Hydrogen transport via diffusion (extracellular to periplasm), encoded by WP_070743324.1 or WP_083326358.1.
- H+ [extracellular space] <=> H+ [periplasm]. Proton transport via diffusion (extracellular to periplasm), encoded by WP_070743324.1 or WP_083326358.1.
- Hypoxanthine [extracellular space] <=> Hypoxanthine [periplasm]. Hypoxanthine transport via diffusion (extracellular to periplasm), encoded by WP_070743324.1 or WP_083326358.1.
- L-Isoleucine [extracellular space] <=> L-Isoleucine [periplasm]. L-isoleucine transport via diffusion (extracellular to periplasm), encoded by WP_070743324.1 or WP_083326358.1.
- Myo-Inositol [extracellular space] <=> Myo-Inositol [periplasm]. Inositol transport via diffusion (extracellular to periplasm), no gene assigned.
- Isethionic acid [extracellular space] <=> Isethionic acid [periplasm]. Isethionate transport via diffusion (extracellular to periplasm), encoded by WP_070743324.1 or WP_083326358.1.
- Potassium [extracellular space] <=> Potassium [periplasm]. Potassium transport via diffusion (extracellular to periplasm), encoded by WP_070743324.1 or WP_083326358.1.
- Lactose [extracellular space] <=> Lactose [periplasm]. Lactose transport via diffusion (extracellular to periplasm), no gene assigned.
- L-Leucine [extracellular space] <=> L-Leucine [periplasm]. L-leucine transport via diffusion (extracellular to periplasm), encoded by WP_070743324.1 or WP_083326358.1.
- L-Lyxose [extracellular space] <=> L-Lyxose [periplasm]. L-Lyxose transport via diffusion (extracellular to periplasm), no gene assigned.
- Melibiose [extracellular space] <=> Melibiose [periplasm]. Melibiose transport via diffusion (extracellular to periplasm), no gene assigned.
- Methanol [extracellular space] <=> Methanol [periplasm]. Methanol transport via diffusion (extracellular to periplasm), encoded by WP_070743324.1 or WP_083326358.1.
- Magnesium [extracellular space] <=> Magnesium [periplasm]. Magnesium (Mg+2) transport via diffusion (extracellular to periplasm), encoded by WP_070743324.1 or WP_083326358.1.
- Mn2+ [extracellular space] <=> Mn2+ [periplasm]. Manganese (Mn+2) transport via diffusion (extracellular to periplasm), encoded by WP_070743324.1 or WP_083326358.1.
- Methanesulfonate [extracellular space] <=> Methanesulfonate [periplasm]. Methanesulfonate transport via diffusion (extracellular to periplasm), encoded by WP_070743324.1 or WP_083326358.1.
- Sodium [extracellular space] <=> Sodium [periplasm]. Sodium transport via diffusion (extracellular to periplasm), encoded by WP_070743324.1 or WP_083326358.1.
- Ammonium [extracellular space] <=> Ammonium [periplasm]. Ammonia transport via diffusion (extracellular to periplasm), encoded by WP_070743324.1 or WP_083326358.1 (can also be spontaneous).
- Nickel [extracellular space] <=> Nickel [periplasm]. Nickel transport via diffusion (extracellular to periplasm), encoded by WP_070743324.1 or WP_083326358.1.
- Nitrite [extracellular space] <=> Nitrite [periplasm]. Nitrite transport via diffusion (extracellular to periplasm), encoded by WP_070743324.1 or WP_083326358.1.
- Nitrate [extracellular space] <=> Nitrate [periplasm]. Nitrate transport via diffusion (extracellular to periplasm), encoded by WP_070743324.1 or WP_083326358.1.
- Octanoate (n-C8:0) [extracellular space] <=> Octanoate (n-C8:0) [periplasm]. Octanoate transport via diffusion (extracellular to periplasm), no gene assigned.
- Phosphate [extracellular space] <=> Phosphate [periplasm]. Phosphate transport via diffusion (extracellular to periplasm), encoded by WP_070743324.1 or WP_083326358.1.
- Propionate (n-C3:0) [extracellular space] <=> Propionate (n-C3:0) [periplasm]. Propionate transport via diffusion, encoded by WP_070743324.1 or WP_083326358.1.
- Pyruvate [extracellular space] <=> Pyruvate [periplasm]. Pyruvate transport via diffusion (extracellular to periplasm), encoded by WP_070743324.1 or WP_083326358.1.
- Raffinose [extracellular space] <=> Raffinose [periplasm]. Raffinose transport transport via diffusion extracellular to periplasm, encoded by WP_070747354.1.
- L-Rhamnose [extracellular space] <=> L-Rhamnose [periplasm]. L-rhamnose transport via diffusion (extracellular to periplasm), no gene assigned.
- Shikimate [extracellular space] <=> Shikimate [periplasm]. Shikimate transport via diffusion (extracellular to periplasm), no gene assigned.
- Sulfite [extracellular space] <=> Sulfite [periplasm]. Sulfite transport via diffusion (extracellular to periplasm), encoded by WP_070743324.1 or WP_083326358.1.
- Sulfate [extracellular space] <=> Sulfate [periplasm]. Sulfate transport via diffusion (extracellular to periplasm), encoded by WP_070743324.1 or WP_083326358.1.
- Taurine [extracellular space] <=> Taurine [periplasm]. Taurine transport via diffusion (extracellular to periplasm), encoded by WP_070743324.1 or WP_083326358.1.
- Trehalose [extracellular space] <=> Trehalose [periplasm]. Trehalose transport via diffusion (extracellular to periplasm), no gene assigned.
- Thiosulfate [extracellular space] <=> Thiosulfate [periplasm]. Thiosulfate transport via diffusion (extracellular to periplasm), encoded by WP_070743324.1 or WP_083326358.1.
- L-Valine [extracellular space] <=> L-Valine [periplasm]. L-valine transport via diffusion (extracellular to periplasm), encoded by WP_070743324.1 or WP_083326358.1.
- D-Xylose [extracellular space] <=> D-Xylose [periplasm]. D-xylose transport via diffusion (extracellular to periplasm), no gene assigned.
- Zinc [extracellular space] <=> Zinc [periplasm]. Zinc (Zn+2) transport via diffusion (extracellular to periplasm), encoded by WP_070743324.1 or WP_083326358.1.

Genes: WP_070743324.1, WP_083326358.1, WP_070747354.1, WP_070744979.1, WP_070745863.1, WP_083325993.1